Pathway: Chagas disease - Hylobates moloch (silvery gibbon)
KEGG pathway hmh05142
Organism: Hylobates moloch (silvery gibbon) (Eukaryotes > Animals > Mammals > Primates)
The steps and any description are KEGG's general ones. This genome's genes are matched to them by orthology.
Class: Human Diseases > Infectious disease: parasitic

## Interactions and regulation (reference wiring, genes placed by orthology)
- Key: -> activation, -| inhibition, => induced expression, =| repressed expression, --- binding, -+- dissociation, ..> indirect effect, -/- lost interaction, ... state change.
- TLR4 -> TICAM1/116457855 [TRIF] (indirect effect)
- TICAM1/116457855 [TRIF] => IFNB1; CCL5; 116474482 [CCL2] (indirect effect)
- IFNG -> IFNGR1/IFNGR2
- IFNGR1/IFNGR2 -> NOS2 (indirect effect)
- the complex of TLR6 + TLR2 -> MYD88
- MYD88 -> IRAK1/IRAK4
- MYD88 -> NOS2 (indirect effect)
- IRAK1/IRAK4 -> TRAF6
- TRAF6 -> MAP2K4; IKBKG/CHUK/IKBKB (indirect effect)
- TRAF6 -> MAPK1/MAPK3; MAPK12 group (MAPK12, MAPK11, MAPK14, MAPK13) (phosphorylation, indirect effect)
- MAP2K4 -> MAPK8/MAPK10/MAPK9 (phosphorylation)
- MAPK8/MAPK10/MAPK9 -> FOS/JUN (phosphorylation)
- FOS/JUN => IFNB1; CCL5; 116474482 [CCL2]; TNF; IL12B/116463392 [IL12A]/116463424 [IL12A]; IL6; CXCL8; CCL3L3/116474111 [CCL3]
- MAPK12 group -> FOS/JUN
- MAPK12 group -> PPP2R1B group (PPP2R1B, PPP2R1A, PPP2R2C, PPP2R2A, PPP2R2B, PPP2R2D, PPP2CB, PPP2CA) (indirect effect)
- PPP2R1B group -| IRAK1/IRAK4 (dephosphorylation)
- MAPK1/MAPK3 -> FOS/JUN
- IKBKG/CHUK/IKBKB phosphorylates NFKBIA
- NFKBIA -+- NFKB1/RELA
- NFKB1/RELA -> PPP2R1B group
- NFKB1/RELA => IL1B
- 116473405 [TLR9] -> MYD88
- CALR -| C1QA/C1QB/C1QC
- IL10 -| NOS2 (indirect effect)
- TGFB1/TGFB2/TGFB3 -| NOS2 (indirect effect)
- 116458382 [ACE]/116458677 [ACE] -| KNG1
- KNG1 -> BDKRB2
- BDKRB2 -> GNAQ group (GNAQ, GNA11, GNA14, GNA15)
- GNAQ group -> PLCB4 group (PLCB4, PLCB1, PLCB3, PLCB2) (indirect effect)
- GNAI3 group (GNAI3, GNAI1, GNAO1, 116464223 [GNAI], 116464225 [GNAI]) -> PLCB4 group (indirect effect)
- GNAL group (GNAL, 116463273 [GNAS], 116463274 [GNAS], 116463360 [GNAS], 116463361 [GNAS], 116812065 [GNAS]) -> ADCY1 (indirect effect)
- PIK3R1 group (PIK3R1, PIK3R3, PIK3R2, PIK3CB, PIK3CA, PIK3CD) -> AKT3/AKT2/AKT1 via Phosphatidylinositol-3,4,5-trisphosphate
- FASLG -> FAS
- FAS -> FADD
- FADD -> CASP8
- FADD --- CFLAR
- CFLAR -| CASP8
- the complex of TGFBR1 + TGFBR2 -> SMAD2 (phosphorylation)
- SMAD2 => SERPINE1
- FAS -> CASP8 (indirect effect)
- CASP8 -> NFKBIA (indirect effect)
- NFKB1/RELA => IL2
- CD247 group (CD247, 116477008 [CD3D], 116477006 [CD3E], 116477007 [CD3G]) -> CASP8 (indirect effect)

## Genes
- PIK3CB (116462105): phosphatidylinositol 4,5-bisphosphate 3-kinase catalytic subunit beta isoform isoform X1 [K00922; EC 2.7.1.153]
- PIK3CA (116481263): phosphatidylinositol 4,5-bisphosphate 3-kinase catalytic subunit alpha isoform isoform X1 [K00922; EC 2.7.1.153]
- PIK3CD (116812889): phosphatidylinositol 4,5-bisphosphate 3-kinase catalytic subunit delta isoform isoform X1 [K00922; EC 2.7.1.153]
- 116458382: LOW QUALITY PROTEIN: angiotensin-converting enzyme-like protein Ace3 [K01283; EC 3.4.15.1]
- 116458677: angiotensin-converting enzyme isoform X3 [K01283; EC 3.4.15.1]
- FADD (116469121): FAS-associated death domain protein [K02373]
- NFKB1 (116483343): nuclear factor NF-kappa-B p105 subunit isoform X1 [K02580]
- PIK3R1 (116462749): phosphatidylinositol 3-kinase regulatory subunit alpha isoform X1 [K02649]
- PIK3R3 (116473104): phosphatidylinositol 3-kinase regulatory subunit gamma isoform X2 [K02649]
- PIK3R2 (116478691): phosphatidylinositol 3-kinase regulatory subunit beta [K02649]
- TNF (116460115): tumor necrosis factor isoform X2 [K03156]
- TRAF6 (116476347): TNF receptor-associated factor 6 [K03175; EC 2.3.2.27]
- PPP2R1B (116476925): serine/threonine-protein phosphatase 2A 65 kDa regulatory subunit A beta isoform isoform X2 [K03456]
- PPP2R1A (116478074): serine/threonine-protein phosphatase 2A 65 kDa regulatory subunit A alpha isoform [K03456]
- KNG1 (116479942): kininogen-1 [K03898]
- BDKRB2 (116485029): B2 bradykinin receptor [K03916]
- SERPINE1 (116810968): plasminogen activator inhibitor 1 isoform X1 [K03982]
- C1QA (116813049): complement C1q subcomponent subunit A [K03986]
- C1QB (116813046): complement C1q subcomponent subunit B [K03987]
- C1QC (116813047): complement C1q subcomponent subunit C isoform X1 [K03988]
- C3 (116478338): complement C3 [K03990]
- PPP2R2C (116456980): protein phosphatase 2, regulatory subunit B, gamma isoform X2 [K04354]
- PPP2R2A (116462147): serine/threonine-protein phosphatase 2A 55 kDa regulatory subunit B alpha isoform isoform X1 [K04354]
- PPP2R2B (116471675): serine/threonine-protein phosphatase 2A 55 kDa regulatory subunit B beta isoform isoform X1 [K04354]
- PPP2R2D (116481894): serine/threonine-protein phosphatase 2A 55 kDa regulatory subunit B delta isoform isoform X1 [K04354]
- MAPK1 (116459126): mitogen-activated protein kinase 1 [K04371; EC 2.7.11.24]
- MAPK3 (116470222): mitogen-activated protein kinase 3 [K04371; EC 2.7.11.24]
- FOS (116456218): protein c-Fos [K04379]
- PPP2CB (116461729): serine/threonine-protein phosphatase 2A catalytic subunit beta isoform [K04382; EC 3.1.3.16]
- PPP2CA (116471508): serine/threonine-protein phosphatase 2A catalytic subunit alpha isoform [K04382; EC 3.1.3.16]
- TGFBR2 (116473711): TGF-beta receptor type-2 isoform X1 [K04388; EC 2.7.11.30]
- FASLG (116472296): tumor necrosis factor ligand superfamily member 6 isoform X1 [K04389]
- FAS (116457822): tumor necrosis factor receptor superfamily member 6 isoform X2 [K04390]
- CASP8 (116810454): caspase-8 isoform X1 [K04398; EC 3.4.22.61]
- MAP2K4 (116459332): dual specificity mitogen-activated protein kinase kinase 4 isoform X2 [K04430; EC 2.7.12.2]
- MAPK8 (116460769): mitogen-activated protein kinase 8 isoform X1 [K04440; EC 2.7.11.24]
- MAPK10 (116463128): mitogen-activated protein kinase 10 isoform X1 [K04440; EC 2.7.11.24]
- MAPK9 (116471970): mitogen-activated protein kinase 9 isoform X1 [K04440; EC 2.7.11.24]
- MAPK12 (116458518): mitogen-activated protein kinase 12 isoform X2 [K04441; EC 2.7.11.24]
- MAPK11 (116458519): mitogen-activated protein kinase 11 isoform X1 [K04441; EC 2.7.11.24]
- MAPK14 (116459642): mitogen-activated protein kinase 14 isoform X1 [K04441; EC 2.7.11.24]
- MAPK13 (116459649): mitogen-activated protein kinase 13 [K04441; EC 2.7.11.24]
- JUN (116457363): transcription factor Jun [K04448]
- AKT3 (116457903): RAC-gamma serine/threonine-protein kinase isoform X1 [K04456; EC 2.7.11.1]
- AKT2 (116480683): RAC-beta serine/threonine-protein kinase [K04456; EC 2.7.11.1]
- AKT1 (116485139): RAC-alpha serine/threonine-protein kinase isoform X1 [K04456; EC 2.7.11.1]
- CHUK (116485121): inhibitor of nuclear factor kappa-B kinase subunit alpha isoform X1 [K04467; EC 2.7.11.10]
- SMAD2 (116468563): mothers against decapentaplegic homolog 2 isoform X1 [K04500]
- IL1B (116483283): interleukin-1 beta [K04519]
- GNAO1 (116471265): guanine nucleotide-binding protein G(o) subunit alpha isoform X1 [K04534]
- 116464223: guanine nucleotide-binding protein G(i) subunit alpha-2 isoform X1 [K04630]
- 116464225: guanine nucleotide-binding protein G(i) subunit alpha-2 [K04630]
- GNAI3 (116469652): guanine nucleotide-binding protein G(i) subunit alpha-3 [K04630]
- GNAI1 (116814165): guanine nucleotide-binding protein G(i) subunit alpha-1 [K04630]
- 116463273: guanine nucleotide-binding protein G(s) subunit alpha isoforms XLas isoform X1 [K04632]
- 116463274: neuroendocrine secretory protein 55 [K04632]
- 116463360: guanine nucleotide-binding protein G(s) subunit alpha isoforms XLas isoform X1 [K04632]
- 116463361: neuroendocrine secretory protein 55 [K04632]
- 116812065: guanine nucleotide-binding protein G(s) subunit alpha [K04632]
- GNAL (116468756): guanine nucleotide-binding protein G(olf) subunit alpha isoform X1 [K04633]
- GNAQ (116475178): guanine nucleotide-binding protein G(q) subunit alpha [K04634]
- GNA11 (116483096): guanine nucleotide-binding protein subunit alpha-11 [K04635]
- GNA14 (116475175): guanine nucleotide-binding protein subunit alpha-14 [K04636]
- GNA15 (116483095): guanine nucleotide-binding protein subunit alpha-15 [K04637]
- TGFBR1 (116475322): TGF-beta receptor type-1 isoform X1 [K04674; EC 2.7.11.30]
- IFNG (116479646): interferon gamma [K04687]
- CFLAR (116810462): CASP8 and FADD-like apoptosis regulator isoform X1 [K04724]
- MYD88 (116473667): myeloid differentiation primary response protein MyD88 isoform X1 [K04729]
- IRAK1 (116812171): interleukin-1 receptor-associated kinase 1 isoform X1 [K04730; EC 2.7.11.1]
- IRAK4 (116481090): interleukin-1 receptor-associated kinase 4 isoform X1 [K04733; EC 2.7.11.1]
- NFKBIA (116484638): NF-kappa-B inhibitor alpha [K04734]
- RELA (116469011): transcription factor p65 isoform X1 [K04735]
- IFNGR1 (116472865): interferon gamma receptor 1 isoform X1 [K05132]
- IFNGR2 (116482637): interferon gamma receptor 2 isoform X2 [K05133]
- IL6 (116813186): interleukin-6 isoform X1 [K05405]
- 116463392: interleukin-12 subunit alpha [K05406]
- 116463424: interleukin-12 subunit alpha [K05406]
- 116474111: C-C motif chemokine 3-like 1 [K05408]
- CCL3L3 (116474525): C-C motif chemokine 3-like 1 [K05408]
- IFNB1 (116458843): interferon beta [K05415]
- IL12B (116471783): interleukin-12 subunit beta [K05425]
- IL2 (116479944): interleukin-2 [K05429]
- IL10 (116457671): interleukin-10 [K05443]
- 116457855: toll-like receptor adapter molecule 1 [K05842]
- TICAM1 (116483533): TIR domain-containing adapter molecule 1 [K05842]
- PLCB4 (116461202): 1-phosphatidylinositol 4,5-bisphosphate phosphodiesterase beta-4 isoform X1 [K05858; EC 3.1.4.11]
- PLCB1 (116461370): 1-phosphatidylinositol 4,5-bisphosphate phosphodiesterase beta-1 isoform X2 [K05858; EC 3.1.4.11]
- PLCB3 (116468938): 1-phosphatidylinositol 4,5-bisphosphate phosphodiesterase beta-3 [K05858; EC 3.1.4.11]
- PLCB2 (116481969): 1-phosphatidylinositol 4,5-bisphosphate phosphodiesterase beta-2 isoform X6 [K05858; EC 3.1.4.11]
- 116477008: T-cell surface glycoprotein CD3 delta chain isoform X2 [K06450]
- 116477006: T-cell surface glycoprotein CD3 epsilon chain [K06451]
- 116477007: T-cell surface glycoprotein CD3 gamma chain [K06452]
- CD247 (116472445): T-cell surface glycoprotein CD3 zeta chain [K06453]
- IKBKB (116461632): inhibitor of nuclear factor kappa-B kinase subunit beta isoform X1 [K07209; EC 2.7.11.10]
- IKBKG (116464818): NF-kappa-B essential modulator isoform X2 [K07210]
- ADCY1 (116812469): adenylate cyclase type 1 [K08041; EC 4.6.1.1]
- CALR (116478555): calreticulin [K08057]
- CXCL8 (116467002): interleukin-8 [K10030]
- TLR2 (116465400): toll-like receptor 2 [K10159]
- TLR4 (116475593): toll-like receptor 4 isoform X1 [K10160]
- 116473405: toll-like receptor 9 [K10161]
- TLR6 (116456827): toll-like receptor 6 [K10169]
- CCL5 (116474527): C-C motif chemokine 5 [K12499]
- NOS2 (116474634): nitric oxide synthase, inducible [K13241; EC 1.14.13.39]
- TGFB1 (116480647): transforming growth factor beta-1 proprotein [K13375]
- TGFB2 (116457529): transforming growth factor beta-2 proprotein isoform X1 [K13376]
- TGFB3 (116456166): transforming growth factor beta-3 proprotein [K13377]
- 116474482: C-C motif chemokine 2 isoform X1 [K14624]
